Organism: Lupinus albus
Source: MapMan bin assignment (PLAZA 5.0)

Pre-60S nuclear assembly (31):
Lalb_Chr01g0001441, Lalb_Chr01g0007521, Lalb_Chr01g0016961, Lalb_Chr02g0155161, Lalb_Chr02g0155171, Lalb_Chr02g0158951, Lalb_Chr02g0160481, Lalb_Chr03g0026331, Lalb_Chr03g0034141, Lalb_Chr03g0036581, Lalb_Chr03g0040831, Lalb_Chr06g0164341, Lalb_Chr06g0167921, Lalb_Chr06g0173361, Lalb_Chr06g0175751, Lalb_Chr07g0178901, Lalb_Chr10g0096111, Lalb_Chr10g0100971, Lalb_Chr12g0197861, Lalb_Chr14g0365991, Lalb_Chr17g0336781, Lalb_Chr17g0336941, Lalb_Chr17g0338581, Lalb_Chr18g0047051, Lalb_Chr19g0132251,
Lalb_Chr19g0138101, Lalb_Chr21g0308271, Lalb_Chr21g0308281, Lalb_Chr21g0315701, Lalb_Chr22g0354511, Lalb_Chr25g0286521

Pre-60S nuclear export (15):
Lalb_Chr03g0043361, Lalb_Chr10g0104171, Lalb_Chr20g0113891, Lalb_Chr04g0253821, Lalb_Chr20g0113911, Lalb_Chr19g0124391, Lalb_Chr03g0043351, Lalb_Chr02g0155801, Lalb_Chr03g0031641, Lalb_Chr18g0060821, Lalb_Chr20g0113901, Lalb_Chr06g0176371, Lalb_Chr01g0007101, Lalb_Chr06g0164451, Lalb_Chr01g0023171

60S cytoplasmic maturation (15):
Lalb_Chr02g0144091 Lalb_Chr02g0149741 Lalb_Chr02g0149921 Lalb_Chr03g0028461 Lalb_Chr03g0033401 Lalb_Chr05g0224491 Lalb_Chr11g0067891 Lalb_Chr11g0073081 Lalb_Chr14g0362261 Lalb_Chr15g0082251 Lalb_Chr19g0136211 Lalb_Chr20g0114091 Lalb_Chr21g0311751 Lalb_Chr21g0311851 Lalb_Chr24g0402471

MapMan bin: Protein biosynthesis > ribosome biogenesis > large ribosomal subunit (LSU) > LSU processome
Identifier: 17.1.2.2
Parent bin: Protein biosynthesis > ribosome biogenesis > large ribosomal subunit (LSU)
Child terms with annotated genes: Protein biosynthesis > ribosome biogenesis > large ribosomal subunit (LSU) > LSU processome > pre-60S ribosomal subunit nuclear assembly (31); Protein biosynthesis > ribosome biogenesis > large ribosomal subunit (LSU) > LSU processome > pre-60S ribosomal subunit nuclear export (15); Protein biosynthesis > ribosome biogenesis > large ribosomal subunit (LSU) > LSU processome > 60S ribosomal subunit cytoplasmic maturation (15)
